A KEGG organism pathway
Organism: Luteimicrobium xylanilyticum (Prokaryotes > Bacteria > Actinomycetota > Luteimicrobium)
Projected from a reference pathway through KEGG orthologs, so not all of it need apply to this organism.

Reaction sequence 1 (genes listed for only part of it)
Step 1: L-Glutamate => 4-Aminobutanoate. L-Glutamate <=> 4-Aminobutanoate + CO2 (R00261, EC 4.1.1.15). Catalysed by glutamate decarboxylase: gadB (KDY119_00217).
Step 2: 4-Aminobutanoate <=> Succinate semialdehyde. Reaction R01648 or R10178. No gene is listed for this step.
Step 3: Succinate semialdehyde => Succinate. Succinate semialdehyde + NAD+ + H2O <=> Succinate + NADH + H+ (R00713, EC 1.2.1.16). Catalysed by succinate-semialdehyde dehydrogenase / glutarate-semialdehyde dehydrogenase: gabD (KDY119_00881), KDY119_01450. Alternatively: Succinate semialdehyde + NADP+ + H2O <=> Succinate + NADPH + H+ (R00714, EC 1.2.1.16, 1.2.1.79). Catalysed by succinate-semialdehyde dehydrogenase / glutarate-semialdehyde dehydrogenase: gabD, KDY119_01450.

Further reactions
  L-Glutamate <=> Ammonia + 2-Oxoglutarate. L-Glutamate + NAD+ + H2O <=> 2-Oxoglutarate + Ammonia + NADH + H+ (R00243, EC 1.4.1.3). Catalysed by glutamate dehydrogenase (NAD(P)+): gdhA (KDY119_02672).
  L-Glutamate <=> Ammonia + 2-Oxoglutarate. L-Glutamate + NADP+ + H2O <=> 2-Oxoglutarate + Ammonia + NADPH + H+ (R00248, EC 1.4.1.13, 1.4.1.3). Catalysed by glutamate dehydrogenase (NAD(P)+): gdhA; glutamate synthase (NADPH) large chain: gltB (KDY119_01708); glutamate synthase (NADPH) small chain: gltD (KDY119_01709).
  L-Glutamine + 2-Oxoglutarate => L-Glutamate. 2 L-Glutamate + NADP+ <=> L-Glutamine + 2-Oxoglutarate + NADPH + H+ (R00114, EC 1.4.1.13). Catalysed by glutamate synthase (NADPH) large chain: gltB; glutamate synthase (NADPH) small chain: gltD.
  L-Glutamate => L-Glutamine. ATP + L-Glutamate + Ammonia <=> ADP + Orthophosphate + L-Glutamine (R00253, EC 6.3.1.2). Catalysed by glutamine synthetase: glnA (KDY119_02119), KDY119_02121.
  L-Glutamine => Ammonia + L-Glutamate. L-Glutamine + H2O <=> L-Glutamate + Ammonia (R00256, EC 3.5.1.2, 6.3.5.5). Catalysed by glutaminase: glsA (KDY119_02247), KDY119_03584; carbamoyl-phosphate synthase large subunit: carB (KDY119_01853); carbamoyl-phosphate synthase small subunit: carA (KDY119_01854); phosphoribosylformylglycinamidine synthase subunit PurQ / glutaminase: KDY119_03227.
  L-Glutamine => Carbamoyl phosphate. 2 ATP + L-Glutamine + HCO3- + H2O <=> 2 ADP + Orthophosphate + L-Glutamate + Carbamoyl phosphate (R00575, EC 6.3.5.5). Catalysed by carbamoyl-phosphate synthase large subunit: carB; carbamoyl-phosphate synthase small subunit: carA.
  L-Glutamine => D-Glucosamine 6-phosphate. L-Glutamine + D-Fructose 6-phosphate <=> L-Glutamate + D-Glucosamine 6-phosphate (R00768, EC 2.6.1.16). Catalysed by glutamine---fructose-6-phosphate transaminase (isomerizing): glmS (KDY119_00857).
  L-Glutamine => 5-Phosphoribosylamine. 5-Phosphoribosylamine + Diphosphate + L-Glutamate <=> L-Glutamine + 5-Phospho-alpha-D-ribose 1-diphosphate + H2O (R01072, EC 2.4.2.14). Catalysed by amidophosphoribosyltransferase: purF (KDY119_03136).
  (S)-1-Pyrroline-5-carboxylate <=> L-Glutamate. (S)-1-Pyrroline-5-carboxylate + NAD+ + 2 H2O <=> L-Glutamate + NADH + H+ (R00707, EC 1.2.1.88). Catalysed by RHH-type transcriptional regulator, proline utilization regulon repressor / proline dehydrogenase / delta 1-pyrroline-5-carboxylate dehydrogenase: putA (KDY119_02670).
  (S)-1-Pyrroline-5-carboxylate <=> L-Glutamate. (S)-1-Pyrroline-5-carboxylate + NADP+ + 2 H2O <=> L-Glutamate + NADPH + H+ (R00708, EC 1.2.1.88). Catalysed by RHH-type transcriptional regulator, proline utilization regulon repressor / proline dehydrogenase / delta 1-pyrroline-5-carboxylate dehydrogenase: putA.
  Pyruvate => L-Alanine. L-Alanine + NAD+ + H2O <=> Pyruvate + Ammonia + NADH + H+ (R00396, EC 1.4.1.1). Catalysed by alanine dehydrogenase: pntA (KDY119_03068).
  L-Aspartate => Oxaloacetate. L-Aspartate + H2O + Oxygen <=> Oxaloacetate + Ammonia + Hydrogen peroxide (R00357, EC 1.4.3.16). Catalysed by L-aspartate oxidase: nadB (KDY119_00602).
  L-Aspartate <=> D-Aspartate (R00491, EC 5.1.1.13). Catalysed by aspartate racemase: KDY119_03490, racD (KDY119_01944).
  L-Aspartate => N6-(1,2-Dicarboxyethyl)-AMP. GTP + IMP + L-Aspartate <=> GDP + Orthophosphate + N6-(1,2-Dicarboxyethyl)-AMP (R01135, EC 6.3.4.4). Catalysed by adenylosuccinate synthase: purA (KDY119_03235).
  N6-(1,2-Dicarboxyethyl)-AMP => Fumarate. N6-(1,2-Dicarboxyethyl)-AMP <=> Fumarate + AMP (R01083, EC 4.3.2.2). Catalysed by adenylosuccinate lyase: KDY119_03343.
  L-Aspartate => N-Carbamoyl-L-aspartate. Carbamoyl phosphate + L-Aspartate <=> Orthophosphate + N-Carbamoyl-L-aspartate (R01397, EC 2.1.3.2). Catalysed by aspartate carbamoyltransferase catalytic subunit: pyrB (KDY119_01857).
  L-Aspartate => N-(L-Arginino)succinate. ATP + L-Citrulline + L-Aspartate <=> AMP + Diphosphate + N-(L-Arginino)succinate (R01954, EC 6.3.4.5). Catalysed by argininosuccinate synthase: argG (KDY119_01559).
  N-(L-Arginino)succinate => Fumarate. N-(L-Arginino)succinate <=> Fumarate + L-Arginine (R01086, EC 4.3.2.1). Catalysed by argininosuccinate lyase: argH (KDY119_01560).

This pathway is Alanine, aspartate and glutamate metabolism - Luteimicrobium xylanilyticum.
KEGG pathway lxl00250
Class: Metabolism > Amino acid metabolism
